# Protein homeostasis > autophagy > phagophore expansion > ATG8-binding cargo receptor activities > cargo receptor protein (PUX7/8/9/13)

Organism: Eucalyptus grandis
Source: MapMan bin assignment (PLAZA 5.0)

Genes assigned to this bin (3):
- LOC104442065 (plant UBX domain-containing protein 9)
- LOC104432981 (plant UBX domain-containing protein 7)
- LOC104443768 (plant UBX domain-containing protein 8)

Identifier: 19.3.3.1.4
Parent bin: Protein homeostasis > autophagy > phagophore expansion > ATG8-binding cargo receptor activities
